Organism: Culex quinquefasciatus. Proteins placed by automatic annotation (unreviewed entries).

Member: ribonucleoside-diphosphate reductase (EC 1.17.4.1). Genes: CPIJ005992 (A0A1S4JFW6)
  a 2'-deoxyribonucleoside 5'-diphosphate + [thioredoxin]-disulfide + H2O = a ribonucleoside 5'-diphosphate + [thioredoxin]-dithiol [RHEA:23252]

Pathway: DNA replication (genetic information processing) in Culex quinquefasciatus.
